Ergosterol biosynthesis in Aspergillus felis

Class: Steroid metabolism. Proteins placed by automatic annotation (unreviewed entries).

Other members. Genes: CNMCM7691_006091 (A0A8H6PT95)
